Organism: Rattus norvegicus (translated from human by orthology)
Evidence: text mining, prediction, high-throughput screens or automatic expansion of pathway diagrams; not curated as such by hand

Text-mined or predicted regulation:
- Transcription factors without a cited paper, each regulates transcription of [this gene product]: A6IXY6, Myc [ENCODE-proximal]; Hnf4a [HOCOMOCO, JASPAR, PAZAR, DoRothEA confidence C]; Lef1 [ReMap, DoRothEA confidence D]; Mitf, Tfap2c [PAZAR, DoRothEA confidence D]

Target: Coa4
Identifier: A0A8I6GLA4